Solute transport > carrier-mediated transport > MFS superfamily > DHA-1 family > metal chelator transporter (TCR)
Carica papaya, MapMan bin assignment (PLAZA 5.0)

Identifier: 24.2.2.2.2
Parent bin: Solute transport > carrier-mediated transport > MFS superfamily > DHA-1 family

Genes assigned to this bin (5):
Cpa.g.sc183.3, Cpa.g.sc20.119, Cpa.g.sc20.120, Cpa.g.sc20.121, Cpa.g.sc26.258
